Folate biosynthesis in Candidatus Nanohaloarchaeota archaeon SVXNc

Genome GCA_029207735.1 (Other_Archaea); 1 of 9 orthologous groups present.

- FolA, Dihydrofolate reductase (COG0262; EC 1.5.1.3): SVXNc_0151 (WEL19183.1, 160 aa)
  (6S)-5,6,7,8-tetrahydrofolate + NADP(+) = 7,8-dihydrofolate + NADPH + H(+)
Not found in this genome: FolE (COG0302), FolE2 (COG1469), NIF3 (COG0327), PhoA (COG1785), FolB (COG1539), FolK (COG0801), FolP (COG0294), FolC (COG0285)
